Phosphatidylethanolamine biosynthesis in Spodoptera exigua

Class: Phospholipid metabolism. Proteins placed by automatic annotation (unreviewed entries).

Other members. Genes: HW555_005612 (A0A835GJE4), HW555_004299 (A0A835L691)
